Propanoate degradation in Alicyclobacillus sacchari

Class: Organic acid metabolism. Proteins placed by automatic annotation (unreviewed entries).

Member: methylisocitrate lyase (EC 4.1.3.30). Genes: C7445_104258 (A0A4R8LSK4)
  (2S,3R)-3-hydroxybutane-1,2,3-tricarboxylate = pyruvate + succinate [RHEA:16809]
